Menaquinone biosynthesis in Herminiimonas arsenicoxydans

Class: Quinol/quinone metabolism. Proteins placed by automatic annotation (unreviewed entries).

Sub-pathway: menaquinol from 1,4-dihydroxy-2-naphthoate
Step 2 of 2: demethylmenaquinone methyltransferase (EC 2.1.1.163); 2-methoxy-6-polyprenyl-1,4-benzoquinol methylase (EC 2.1.1.201). Genes: ubiE (HEAR2856, A4G8Y3)
  a 2-demethylmenaquinol + S-adenosyl-L-methionine = a menaquinol + S-adenosyl-L-homocysteine + H(+) [RHEA:42640]
  a 2-methoxy-6-(all-trans-polyprenyl)benzene-1,4-diol + S-adenosyl-L-methionine = a 5-methoxy-2-methyl-3-(all-trans-polyprenyl)benzene-1,4-diol + S-adenosyl-L-homocysteine + H(+) [RHEA:28286]
